# Redox homeostasis > tocopherol biosynthesis > phytyl-phosphate kinase (VTE6)

Organism: Arabidopsis thaliana
Source: MapMan bin assignment (MapMan store resource 532)

Genes assigned to this bin (1):
- AT1G78620 (integral membrane protein (Protein of unknown function DUF92, transmembrane))

Identifier: 10.6.8
Parent bin: Redox homeostasis > tocopherol biosynthesis
